Pathway: beta-Alanine metabolism - Sphingobium sp. TKS
KEGG pathway spht00410
Organism: Sphingobium sp. TKS (Prokaryotes > Bacteria > Alphaproteobacteria > Sphingobium)
Derived from the reference map by orthology, which does not show that the pathway is active here.
Class: Metabolism > Metabolism of other amino acids

Reactions
* Propenoyl-CoA <=> 3-Hydroxypropionyl-CoA. 3-Hydroxypropionyl-CoA <=> Propenoyl-CoA + H2O (R03045, EC 4.2.1.17). Catalysed by enoyl-CoA hydratase: K426_14135; 3-hydroxyacyl-CoA dehydrogenase / enoyl-CoA hydratase / 3-hydroxybutyryl-CoA epimerase: K426_14165, K426_23904.
* 3-Oxopropanoate => Acetyl-CoA. 3-Oxopropanoate + CoA + NAD+ <=> Acetyl-CoA + CO2 + NADH + H+ (R00705, EC 1.2.1.18, 1.2.1.27). Catalysed by malonate-semialdehyde dehydrogenase (acetylating) / methylmalonate-semialdehyde dehydrogenase: K426_22059.
* 3-Oxopropanoate => Acetyl-CoA. 3-Oxopropanoate + CoA + NADP+ <=> Acetyl-CoA + CO2 + NADPH + H+ (R00706, EC 1.2.1.18). Catalysed by malonate-semialdehyde dehydrogenase (acetylating) / methylmalonate-semialdehyde dehydrogenase: K426_22059.
* beta-Alanine => Pantothenate. ATP + (R)-Pantoate + beta-Alanine <=> AMP + Diphosphate + Pantothenate (R02473, EC 6.3.2.1). Catalysed by pantoate--beta-alanine ligase: K426_21025.
* 3-Aminopropanal => beta-Alanine. 3-Aminopropanal + NAD+ + H2O <=> beta-Alanine + NADH + H+ (R00904, EC 1.2.1.3). Catalysed by aldehyde dehydrogenase (NAD+): K426_13765, K426_14660, K426_23379, K426_23394, K426_23529, K426_23619, K426_24309.
* 4-Aminobutyraldehyde => 4-Aminobutanoate. 4-Aminobutyraldehyde + NAD+ + H2O <=> 4-Aminobutanoate + NADH + H+ (R02549, EC 1.2.1.3). Catalysed by aldehyde dehydrogenase (NAD+): K426_13765, K426_14660, K426_23379, K426_23394, K426_23529, K426_23619, K426_24309.
